Regulon: Csa14g017780 targets
Species: Camelina sativa
Database: PlantRegMap
Method: promoter motif matches that lie in conserved elements or pass the FunTFBS conservation filter

Targets with a functional binding site (FunTFBS) (10):
Csa01g001630, Csa05g072020, Csa09g098420, Csa06g016740, Csa15g001670, Csa08g037380, Csa20g036120, Csa07g042010, Csa13g043500, Csa10g041140
